Organism: Rattus norvegicus (translated from human by orthology)

Regulation collected from pathway and interaction resources:
- Vegfa activates [this gene product] [BioGRID, CellCall, CellChatDB, CellPhoneDB, CellTalkDB, DIP, DLRP, Fantom5, Guide2Pharma, HINT, HPMR, HPRD, ICELLNET, IntAct, KEGG, Kirouac2010, Lit-BM-17, REACH, Ramilowski2015, SIGNOR, SPIKE, STRING, Sparser, UniProt, Wang, connectomeDB2020, iTALK, scConnect; PMID 35874709, 16633338, 17051153, 15637071, 8621427, 9393862, 8631822, 10543948, 20660291, 21939755, 28111021, 33961781, 8356051, 26285753, 21441409, 22348123, 27009237, 14704231, 17145710]
- A6HC66 activates [this gene product] [ACSN, Wang; PMID 10403805, 11528470, 11566883, 12080085, 12829734, 13130303, 15451019, 16887934, 1823643, 7539918, 8943284, 9159130, 9278421, 9295307, 9746763]
- Arnt activates [this gene product] [ACSN, Wang; PMID 10403805, 11528470, 11566883, 12080085, 12829734, 13130303, 15451019, 16887934, 1823643, 7539918, 8943284, 9159130, 9278421, 9295307, 9746763]
- Prkcb (Protein kinase C beta type) inhibits (majority of sources) or activates [this gene product] [ACSN, Wang; PMID 11313945, 11447289, 11940581, 12040186, 12845332, 14585353, 15567848, 16488589, 17496910, 19568798, 19615955, 21386996, 6321473, 8321321]
- [this gene product] activates [this gene product] [HINT, HPRD, HPRD-phos, Kinexus, PhosphoSite, SIGNOR, dbPTM, iPTMnet, phosphoELM; PMID 10543948, 27942001, 28111021, 7657594, 9393862, 11513746, 11583921, 9299537, 9600074, 9722576, 15001553, 12796773]
- Vegfb activates [this gene product] [BioGRID, CellCall, CellChatDB, CellPhoneDB, CellTalkDB, DLRP, Fantom5, Guide2Pharma, HINT, HPMR, HPRD, ICELLNET, Kirouac2010, REACH, Ramilowski2015, STRING, SignaLink3, Sparser, Wang, connectomeDB2020, iTALK, scConnect; PMID 10409677, 16633338, 9751730, 20501651, 11181169, 26285753, 97517301, 98, 29397867, 18988627, 21071413, 23331499]
- Pgf (Placenta growth factor) activates [this gene product] [CellCall, CellChatDB, CellPhoneDB, CellTalkDB, DIP, DLRP, Fantom5, HINT, HPRD, ICELLNET, IntAct, Lit-BM-17, REACH, Ramilowski2015, SPIKE, STRING, Sparser, Wang, connectomeDB2020, iTALK; PMID 16633338, 9452434, 14684734, 8700872, 11069911, 20660291, 19029957, 147, 27009237, 29193887, 17145710]
- Cbl inhibits [this gene product] [ACSN, Lit-BM-17, SPIKE, Wang; PMID 10514377, 17635922, 18273061, 25387128]
- A0A8I6GK94 inhibits [this gene product] [IntAct, SIGNOR; PMID 12771128, 16893970]
- Cblb inhibits [this gene product] [ACSN, Wang; PMID 10514377, 17635922]
- Cblc (E3 ubiquitin-protein ligase CBL-C) inhibits [this gene product] [ACSN, Wang; PMID 10514377, 17635922]
- Kdr activates [this gene product] [BioGRID, HPRD, Li2012, Wang; PMID 12796773, 10865839]
- Pigf acts on [this gene product] [CellTalkDB, Fantom5, REACH, Ramilowski2015, iTALK, talklr; PMID 7929268, 22177802]
- Smyd3 activates [this gene product] [HINT, SPIKE; PMID 26929412, 18784729]
- A0A8I6GI01 acts on [this gene product] [HPRD, HPRD-phos, Wang; PMID 9600074]
- App (Amyloid-beta precursor protein) acts on [this gene product] [Cellinker; PMID 32589946]
- Atr acts on [this gene product] [HPRD, PhosphoPoint; PMID 10749680]
- Gpc3 acts on [this gene product] [Cellinker; PMID 32589946]
- Gpc4 acts on [this gene product] [Cellinker; PMID 32589946]
- Hhex acts on [this gene product] [SPIKE; PMID 12588764]
- Pdgfc (Platelet-derived growth factor C) activates [this gene product] [CellCall, CellTalkDB, Fantom5, STRING, Wang, iTALK; PMID 32196115]
- Plg acts on [this gene product] [CellTalkDB, Fantom5, STRING, iTALK; PMID 32196115]
- Ptk2 acts on [this gene product] [HPRD, PhosphoPoint; PMID 12023386]
- Vegfc (Vascular endothelial growth factor C) activates [this gene product] [CellCall, CellTalkDB, Fantom5, STRING, Wang, iTALK; PMID 32196115]
- Vegfd activates [this gene product] [CellCall, CellTalkDB, Fantom5, STRING, Wang, iTALK; PMID 32196115]
- Signalling regulators without a cited paper, each activates [this gene product]: A0A0G2K8Y8, Csf2, Egf, Epas1, Ets1, Hgf, Igf1, Lep, Pdgfb, Pdgfd, Pdpk1 [Wang]; A6HDW9 [Li2012, Wang]
- Signalling regulators without a cited paper, each inhibits [this gene product]: A0A8I5Y0P5, A0A8I6G5V3, A6KSD2, Daxx, Egfr, Itch, Nedd4, Nedd4l, Smurf1, Traf6, Wwp1 [Wang]
- Esr1 represses transcription of [this gene product] [ExTRI, JASPAR, NTNU.Curated, TRRUST, DoRothEA confidence C; PMID 15173272, 17242190, 20080630, 20422012]
- Tp53 (Cellular tumor antigen p53) induces transcription of [this gene product] [ExTRI, HOCOMOCO, NTNU.Curated, TRRUST, DoRothEA confidence A; PMID 16432214, 17242190, 20080630, 20422012]
- Epas1 induces transcription of [this gene product] [ARACNe-GTEx, ExTRI, GEREDB, RegNetwork, TRED, TRRUST, DoRothEA confidence A; PMID 15192019, 18625704, 19616846]
- Ets1 induces transcription of [this gene product] [ARACNe-GTEx, ExTRI, NTNU.Curated, PAZAR, ReMap, RegNetwork, TFactS, TRED, TRRUST, DoRothEA confidence A; PMID 10554042, 16861237, 18625704]
- A6HC66 induces transcription of [this gene product] [ExTRI, KEGG, RegNetwork, TFe, TRED, DoRothEA confidence A; PMID 15192019, 16601206]
- Egr1 induces transcription of [this gene product] [DoRothEA-A, ExTRI, HTRI, HTRIdb, NTNU.Curated, PAZAR, RegNetwork, TRED, TRRUST, DoRothEA confidence A; PMID 10669633, 10828020]
- A6KCI3 induces transcription of [this gene product] [HOCOMOCO, RegNetwork, TRED, TRRUST, DoRothEA confidence A; PMID 7499271]
- Creb1 (Cyclic AMP-responsive element-binding protein 1) induces transcription of [this gene product] [ExTRI, GEREDB, HOCOMOCO, NTNU.Curated, RegNetwork, TRED, TRRUST, DoRothEA confidence A; PMID 7499271]
- Foxp3 regulates transcription of [this gene product] [HTRIdb; PMID 20554955]
- Transcription factors without a cited paper, each regulates transcription of [this gene product]: Ets2 [ARACNe-GTEx, HOCOMOCO, RegNetwork, TRED, DoRothEA confidence B]

Target: Flt1
Identifier: G3V633